Biotin biosynthesis in Paenibacillus contaminans

Class: Cofactor biosynthesis. Proteins placed by automatic annotation (unreviewed entries).

Sub-pathway: biotin from 7,8-diaminononanoate
Step 2 of 2: biotin synthase (EC 2.8.1.6). Genes: bioB (DQG23_35685, A0A329LXJ4)
  (4R,5S)-dethiobiotin + (sulfur carrier)-SH + 2 reduced [2Fe-2S]-[ferredoxin] + 2 S-adenosyl-L-methionine = (sulfur carrier)-H + biotin + 2 5'-deoxyadenosine + 2 L-methionine + 2 oxidized [2Fe-2S]-[ferredoxin] [RHEA:22060]

Not placed at a step:
Member: 8-amino-7-oxononanoate synthase (EC 2.3.1.47). Genes: DQG23_07535 (A0A329MVC1)
  6-carboxyhexanoyl-[ACP] + L-alanine + H(+) = (8S)-8-amino-7-oxononanoate + holo-[ACP] + CO2 [RHEA:42288]
